L-kynurenine degradation in Aphanomyces astaci

Class: Amino-acid degradation. Proteins placed by automatic annotation (unreviewed entries).

Sub-pathway: L-alanine and anthranilate from L-kynurenine
Step 1 of 1: kynureninase (EC 3.7.1.3). Genes: KYNU (B5M09_002903, A0A3R7YEQ0)
  L-kynurenine + H2O = anthranilate + L-alanine + H(+) [RHEA:16813]
  3-hydroxy-L-kynurenine + H2O = 3-hydroxyanthranilate + L-alanine + H(+) [RHEA:25143]
